A KEGG organism pathway
Organism: Pseudomonas graminis (Prokaryotes > Bacteria > other Gammaproteobacteria > Pseudomonas)
Derived from the reference map by orthology, which does not show that the pathway is active here.

Reaction sequence 1:
Step 1: Choline => Betaine aldehyde. Choline + Acceptor <=> Betaine aldehyde + Reduced acceptor (R01025, EC 1.1.99.1). Catalysed by choline dehydrogenase: FX982_01952.
Step 2: Betaine aldehyde => Betaine. Betaine aldehyde + NAD+ + H2O <=> Betaine + NADH + 2 H+ (R02565, EC 1.2.1.8). Catalysed by betaine-aldehyde dehydrogenase: FX982_01953. Alternatively: Betaine aldehyde + NADP+ + H2O <=> Betaine + NADPH + 2 H+ (R02566, EC 1.2.1.8). Catalysed by betaine-aldehyde dehydrogenase: FX982_01953.

Reaction sequence 2 (genes listed for only part of it):
Step 1: Tetrahydrofolate <=> 5,10-Methylenetetrahydrofolate. 5,10-Methylenetetrahydrofolate + Glycine + H2O <=> Tetrahydrofolate + L-Serine (R00945, EC 2.1.2.1). Catalysed by glycine hydroxymethyltransferase: FX982_00257, FX982_01179, FX982_02299.
Step 2: 5,10-Methylenetetrahydrofolate <=> 5,10-Methenyltetrahydrofolate. 5,10-Methylenetetrahydrofolate + NADP+ <=> 5,10-Methenyltetrahydrofolate + NADPH (R01220, EC 1.5.1.5). Catalysed by methylenetetrahydrofolate dehydrogenase (NADP+) / methenyltetrahydrofolate cyclohydrolase: FX982_02870.
Step 3: 5,10-Methenyltetrahydrofolate <=> 10-Formyltetrahydrofolate. 5,10-Methenyltetrahydrofolate + H2O <=> 10-Formyltetrahydrofolate + H+ (R01655, EC 3.5.4.9). Catalysed by methylenetetrahydrofolate dehydrogenase (NADP+) / methenyltetrahydrofolate cyclohydrolase: FX982_02870.
Step 4: 10-Formyltetrahydrofolate <=> Tetrahydrofolate. Reaction R00943. No gene is listed for this step.

Reaction sequence 3 (genes listed for only part of it):
Step 1: L-Methionine => S-Adenosyl-L-methionine. Orthophosphate + Diphosphate + S-Adenosyl-L-methionine <=> ATP + L-Methionine + H2O (R00177, EC 2.5.1.6). Catalysed by S-adenosylmethionine synthetase: FX982_01213.
Step 2: S-Adenosyl-L-methionine => S-Adenosyl-L-homocysteine. S-Adenosyl-L-methionine + DNA cytosine <=> S-Adenosyl-L-homocysteine + 5-Methylcytosine in DNA (R04858, EC 2.1.1.37). Catalysed by DNA (cytosine-5)-methyltransferase 1: FX982_03767.
Step 3: S-Adenosyl-L-homocysteine => L-Homocysteine. S-Adenosyl-L-homocysteine + H2O <=> Adenosine + L-Homocysteine (R00192, EC 3.13.2.1). Catalysed by adenosylhomocysteinase: FX982_01225.
Step 4: L-Serine + L-Homocysteine => L-Cystathionine. Reaction R01290. No gene is listed for this step.

Further reactions:
  5-Methyltetrahydrofolate <=> Tetrahydrofolate. 5-Methyltetrahydrofolate + L-Homocysteine <=> Tetrahydrofolate + L-Methionine (R00946, EC 2.1.1.13). Catalysed by 5-methyltetrahydrofolate--homocysteine methyltransferase: FX982_04336.
  Tetrahydrofolate <=> 5,10-Methylenetetrahydrofolate. [Protein]-S8-aminomethyldihydrolipoyllysine + Tetrahydrofolate <=> Dihydrolipoylprotein + 5,10-Methylenetetrahydrofolate + Ammonia (R04125, EC 2.1.2.10). Catalysed by glycine cleavage system T protein (aminomethyltransferase): FX982_00654, FX982_01712.
  5,10-Methylenetetrahydrofolate <=> Dihydrofolate. dUMP + 5,10-Methylenetetrahydrofolate <=> Dihydrofolate + dTMP (R02101, EC 2.1.1.45). Catalysed by thymidylate synthase: FX982_01841.
  Dihydrofolate <=> Tetrahydrofolate. Tetrahydrofolate + NAD+ <=> Dihydrofolate + NADH + H+ (R00936, EC 1.5.1.3). Catalysed by dihydrofolate reductase: FX982_01311; dihydromonapterin reductase / dihydrofolate reductase: FX982_00727.
  Dihydrofolate <=> Tetrahydrofolate. Tetrahydrofolate + NADP+ <=> Dihydrofolate + NADPH + H+ (R00939, EC 1.5.1.3). Catalysed by dihydrofolate reductase: FX982_01311; dihydromonapterin reductase / dihydrofolate reductase: FX982_00727.
  5,10-Methylenetetrahydrofolate => 5-Methyltetrahydrofolate. 5-Methyltetrahydrofolate + NAD+ <=> 5,10-Methylenetetrahydrofolate + NADH + H+ (R07168, EC 1.5.1.54). Catalysed by methylenetetrahydrofolate reductase (NADH): FX982_01226.
  5,10-Methenyltetrahydrofolate => Folinic acid. Folinic acid <=> 5,10-Methenyltetrahydrofolate + H2O (R02300, EC 2.1.2.10). Catalysed by glycine cleavage system T protein (aminomethyltransferase): FX982_00654, FX982_01712.
  Folinic acid => 5,10-Methenyltetrahydrofolate. ATP + Folinic acid + H+ <=> ADP + Orthophosphate + 5,10-Methenyltetrahydrofolate (R02301, EC 6.3.3.2). Catalysed by 5-formyltetrahydrofolate cyclo-ligase: FX982_01703.
  5,10-Methenyltetrahydrofolate => Tetrahydrofolate. 5'-Phosphoribosylglycinamide + 5,10-Methenyltetrahydrofolate + H2O <=> 5'-Phosphoribosyl-N-formylglycinamide + Tetrahydrofolate (R04326, EC 2.1.2.2). Catalysed by phosphoribosylglycinamide formyltransferase 1: FX982_00189.
  10-Formyltetrahydrofolate => Tetrahydrofolate. 10-Formyltetrahydrofolate + H2O <=> Formate + Tetrahydrofolate (R00944, EC 3.5.1.10). Catalysed by formyltetrahydrofolate deformylase: FX982_00499, FX982_01174.
  10-Formyltetrahydrofolate <=> Tetrahydrofolate. 10-Formyltetrahydrofolate + 5'-Phosphoribosylglycinamide <=> Tetrahydrofolate + 5'-Phosphoribosyl-N-formylglycinamide (R04325, EC 2.1.2.2). Catalysed by phosphoribosylglycinamide formyltransferase 1: FX982_00189.
  10-Formyltetrahydrofolate <=> Tetrahydrofolate. 10-Formyltetrahydrofolate + 1-(5'-Phosphoribosyl)-5-amino-4-imidazolecarboxamide <=> Tetrahydrofolate + 1-(5'-Phosphoribosyl)-5-formamido-4-imidazolecarboxamide (R04560, EC 2.1.2.3). Catalysed by phosphoribosylaminoimidazolecarboxamide formyltransferase / IMP cyclohydrolase: FX982_02105.
  Folate => Tetrahydrofolate. Tetrahydrofolate + 2 NAD+ <=> Folate + 2 NADH + 2 H+ (R00937, EC 1.5.1.3). Catalysed by dihydrofolate reductase: FX982_01311.
  Folate => Tetrahydrofolate. Tetrahydrofolate + 2 NADP+ <=> Folate + 2 NADPH + 2 H+ (R00940, EC 1.5.1.3). Catalysed by dihydrofolate reductase: FX982_01311.
  Folate <=> Dihydrofolate. Dihydrofolate + NAD+ <=> Folate + NADH + H+ (R02235, EC 1.5.1.3). Catalysed by dihydrofolate reductase: FX982_01311.
  Folate <=> Dihydrofolate. Dihydrofolate + NADP+ <=> Folate + NADPH + H+ (R02236, EC 1.5.1.3). Catalysed by dihydrofolate reductase: FX982_01311.

Other genes on the map:
  FX982_00652: Glycine dehydrogenase (decarboxylating) [K00281; EC 1.4.4.2]
  FX982_01534: Dihydrolipoyl dehydrogenase 3 [K00382; EC 1.8.1.4]
  FX982_03510: Dihydrolipoyl dehydrogenase [K00382; EC 1.8.1.4]
  FX982_00651: Glycine cleavage system H protein [K02437]
  FX982_01713: Glycine cleavage system H protein [K02437]

The pathway described above: One carbon pool by folate - Pseudomonas graminis
KEGG pathway pgg00670
Class: Metabolism > Metabolism of cofactors and vitamins

Modules complete in this genome:
  Tetrahydrofolate biosynthesis, GTP => THF (M00126)
  Betaine biosynthesis, choline => betaine (M00555)
  Glycine cleavage system (M00621)
